A KEGG organism pathway
Organism: Balaenoptera acutorostrata scammoni (minke whale) (Eukaryotes > Animals > Mammals > Artiodactyla)
Derived from the reference map by orthology, which does not show that the pathway is active here.

Reaction sequence 1
(1) L-Tryptophan => L-Formylkynurenine. L-Tryptophan + Oxygen <=> L-Formylkynurenine (R00678, EC 1.13.11.11, 1.13.11.52). Catalysed by tryptophan 2,3-dioxygenase: TDO2 (103020244); indoleamine 2,3-dioxygenase: IDO1 (102998882), IDO2 (102999165).
(2) L-Formylkynurenine => L-Kynurenine. L-Formylkynurenine + H2O <=> Formate + L-Kynurenine (R01959, EC 3.5.1.9). Catalysed by arylformamidase: AFMID (103011555).
(3) L-Kynurenine => 3-Hydroxy-L-kynurenine. L-Kynurenine + Oxygen + NADPH + H+ <=> 3-Hydroxy-L-kynurenine + NADP+ + H2O (R01960, EC 1.14.13.9). Catalysed by kynurenine 3-monooxygenase: KMO (103018023).
(4) 3-Hydroxy-L-kynurenine => 3-Hydroxyanthranilate. 3-Hydroxy-L-kynurenine + H2O <=> 3-Hydroxyanthranilate + L-Alanine (R02668, EC 3.7.1.3). Catalysed by kynureninase: KYNU (102999553).
(5) 3-Hydroxyanthranilate => 2-Amino-3-carboxymuconate semialdehyde. 3-Hydroxyanthranilate + Oxygen <=> 2-Amino-3-carboxymuconate semialdehyde (R02665, EC 1.13.11.6). Catalysed by 3-hydroxyanthranilate 3,4-dioxygenase: HAAO (103015991).
(6) 2-Amino-3-carboxymuconate semialdehyde => 2-Aminomuconate semialdehyde. 2-Amino-3-carboxymuconate semialdehyde <=> 2-Aminomuconate semialdehyde + CO2 (R04323, EC 4.1.1.45). Catalysed by aminocarboxymuconate-semialdehyde decarboxylase: ACMSD (102998121).
(7) 2-Aminomuconate semialdehyde => 2-Aminomuconate. 2-Aminomuconate semialdehyde + NAD+ + H2O <=> 2-Aminomuconate + H+ + NADH (R03889, EC 1.2.1.32). Catalysed by aminomuconate-semialdehyde dehydrogenase: ALDH8A1 (103017324).

Reaction sequence 2
(1) L-Tryptophan => 5-Hydroxy-L-tryptophan. Tetrahydrobiopterin + L-Tryptophan + Oxygen <=> 5-Hydroxy-L-tryptophan + Dihydrobiopterin + H2O (R01814, EC 1.14.16.4). Catalysed by tryptophan 5-monooxygenase: TPH1 (102997866), TPH2 (103006656).
(2) 5-Hydroxy-L-tryptophan => Serotonin. 5-Hydroxy-L-tryptophan <=> Serotonin + CO2 (R02701, EC 4.1.1.28). Catalysed by aromatic-L-amino-acid/L-tryptophan decarboxylase: DDC (102999539).
(3) Serotonin => N-Acetylserotonin. Acetyl-CoA + Serotonin <=> CoA + N-Acetylserotonin (R02911, EC 2.3.1.87). Catalysed by arylalkylamine N-acetyltransferase: AANAT (103011665).
(4) N-Acetylserotonin => Melatonin. S-Adenosyl-L-methionine + N-Acetylserotonin <=> S-Adenosyl-L-homocysteine + Melatonin (R03130, EC 2.1.1.4). Catalysed by acetylserotonin O-methyltransferase: ASMT (103008325).

Further reactions
- L-Tryptophan => Tryptamine. L-Tryptophan <=> Tryptamine + CO2 (R00685, EC 4.1.1.105, 4.1.1.28). Catalysed by aromatic-L-amino-acid/L-tryptophan decarboxylase: DDC.
- 3-Hydroxyanthranilate => Cinnavalininate. 2 3-Hydroxyanthranilate + 4 Oxygen <=> Cinnavalininate + 2 Superoxide + 2 Hydrogen peroxide + 2 H+ (R02670, EC 1.11.1.6). Catalysed by catalase: CAT (103009998).
- Indole-3-acetaldehyde => Indole-3-acetate. Indole-3-acetaldehyde + NAD+ + H2O <=> Indole-3-acetate + NADH + H+ (R02678, EC 1.2.1.3). Catalysed by aldehyde dehydrogenase (NAD+): ALDH3A2 (103001637), ALDH2 (103009571), ALDH16A1 (103009942), ALDH1B1 (103016136); aldehyde dehydrogenase family 9 member A1: ALDH9A1 (103018805); aldehyde dehydrogenase family 7 member A1: 103018812, ALDH7A1 (103019170).
- L-Tryptophan => Indolepyruvate. L-Tryptophan + H2O + Oxygen <=> Indolepyruvate + Ammonia + Hydrogen peroxide (R00677, EC 1.4.3.2). Catalysed by L-amino-acid oxidase: IL4I1 (103000198), 103011548.
- L-Formylkynurenine => Formylanthranilate. L-Formylkynurenine + H2O <=> Formylanthranilate + L-Alanine (R03936, EC 3.7.1.3). Catalysed by kynureninase: KYNU.
- Formylanthranilate => Anthranilate. Formylanthranilate + H2O <=> Formate + Anthranilate (R00988, EC 3.5.1.9). Catalysed by arylformamidase: AFMID.
- L-Kynurenine => Anthranilate. L-Kynurenine + H2O <=> Anthranilate + L-Alanine (R00987, EC 3.7.1.3). Catalysed by kynureninase: KYNU.
- L-Kynurenine => 4-(2-Aminophenyl)-2,4-dioxobutanoate. L-Kynurenine + 2-Oxoglutarate <=> 4-(2-Aminophenyl)-2,4-dioxobutanoate + L-Glutamate (R01956, EC 2.6.1.7). Catalysed by kynurenine---oxoglutarate transaminase / cysteine-S-conjugate beta-lyase / glutamine---phenylpyruvate transaminase: KYAT3 (103001193), KYAT1 (103010164); kynurenine/2-aminoadipate aminotransferase: AADAT (103002075), 103002354.
- 3-Hydroxy-L-kynurenine => 4-(2-Amino-3-hydroxyphenyl)-2,4-dioxobutanoate. 3-Hydroxy-L-kynurenine + 2-Oxoglutarate <=> 4-(2-Amino-3-hydroxyphenyl)-2,4-dioxobutanoate + L-Glutamate (R04171, EC 2.6.1.7). Catalysed by kynurenine---oxoglutarate transaminase / cysteine-S-conjugate beta-lyase / glutamine---phenylpyruvate transaminase: KYAT3, KYAT1; kynurenine/2-aminoadipate aminotransferase: AADAT, 103002354.
- 3-Hydroxykynurenamine => 4,8-Dihydroxyquinoline. 3-Hydroxykynurenamine + Oxygen <=> 4,8-Dihydroxyquinoline + Ammonia + Hydrogen peroxide (R04907, EC 1.4.3.4). Catalysed by monoamine oxidase: MAOB (103019850), MAOA (103020125).
- 2-Oxoadipate => Glutaryl-CoA. 2-Oxoadipate + CoA + NAD+ <=> Glutaryl-CoA + CO2 + NADH + H+ (R01933, EC 1.2.1.-). Catalysed by dihydrolipoyl dehydrogenase: DLD (103021007); 2-oxoglutarate dehydrogenase E2 component (dihydrolipoamide succinyltransferase): DLST (103017006); 2-oxoadipate dehydrogenase E1 component: DHTKD1 (103016269).
- Glutaryl-CoA => Crotonoyl-CoA. Glutaryl-CoA + Electron-transferring flavoprotein <=> Crotonoyl-CoA + Reduced electron-transferring flavoprotein + CO2 (R02488, EC 1.3.8.6). Catalysed by glutaryl-CoA dehydrogenase: GCDH (103005690).
- Crotonoyl-CoA => (S)-3-Hydroxybutanoyl-CoA. (S)-3-Hydroxybutanoyl-CoA <=> Crotonoyl-CoA + H2O (R03026, EC 4.2.1.17). Catalysed by enoyl-CoA hydratase: ECHS1 (103020372); enoyl-CoA hydratase / 3-hydroxyacyl-CoA dehydrogenase / 3,2-trans-enoyl-CoA isomerase: EHHADH (102997304); enoyl-CoA hydratase / long-chain 3-hydroxyacyl-CoA dehydrogenase: HADHA (103001885).
- (S)-3-Hydroxybutanoyl-CoA => Acetoacetyl-CoA. (S)-3-Hydroxybutanoyl-CoA + NAD+ <=> Acetoacetyl-CoA + NADH + H+ (R01975, EC 1.1.1.35). Catalysed by 3-hydroxyacyl-CoA dehydrogenase: HADH (103020566); enoyl-CoA hydratase / 3-hydroxyacyl-CoA dehydrogenase / 3,2-trans-enoyl-CoA isomerase: EHHADH.
- Acetoacetyl-CoA => Acetyl-CoA. 2 Acetyl-CoA <=> CoA + Acetoacetyl-CoA (R00238, EC 2.3.1.9). Catalysed by acetyl-CoA C-acetyltransferase: ACAT1 (103001263), ACAT2 (103009818).
- 5-Hydroxy-L-tryptophan => 5-Hydroxy-N-formylkynurenine. 5-Hydroxy-L-tryptophan + Oxygen <=> 5-Hydroxy-N-formylkynurenine (R02702, EC 1.13.11.52). Catalysed by indoleamine 2,3-dioxygenase: IDO1, IDO2.
- 5-Hydroxy-N-formylkynurenine => 5-Hydroxykynurenine. 5-Hydroxy-N-formylkynurenine + H2O <=> 5-Hydroxykynurenine + Formate (R04911, EC 3.5.1.9). Catalysed by arylformamidase: AFMID.
- 5-Hydroxykynurenine => 5-Hydroxykynurenamine. 5-Hydroxykynurenamine + CO2 <=> 5-Hydroxykynurenine (R04909, EC 4.1.1.28). Catalysed by aromatic-L-amino-acid/L-tryptophan decarboxylase: DDC.
- 5-Hydroxykynurenamine => 4,6-Dihydroxyquinoline. 5-Hydroxykynurenamine + H2O + Oxygen <=> 4,6-Dihydroxyquinoline + Ammonia + Hydrogen peroxide + H2O (R04908, EC 1.4.3.4). Catalysed by monoamine oxidase: MAOB, MAOA.
- Serotonin => 5-Hydroxyindoleacetaldehyde. Serotonin + H2O + Oxygen <=> 5-Hydroxyindoleacetaldehyde + Ammonia + Hydrogen peroxide (R02908, EC 1.4.3.4). Catalysed by monoamine oxidase: MAOB, MAOA.
- 5-Hydroxyindoleacetaldehyde => 5-Hydroxyindoleacetate. 5-Hydroxyindoleacetaldehyde + NAD+ + H2O <=> 5-Hydroxyindoleacetate + H+ + NADH (R04903, EC 1.2.1.3). Catalysed by aldehyde dehydrogenase (NAD+): ALDH3A2, ALDH2, ALDH16A1, ALDH1B1; aldehyde dehydrogenase family 9 member A1: ALDH9A1; aldehyde dehydrogenase family 7 member A1: 103018812, ALDH7A1.
- 5-Hydroxyindoleacetate => 5-Methoxyindoleacetate. S-Adenosyl-L-methionine + 5-Hydroxyindoleacetate <=> S-Adenosyl-L-homocysteine + 5-Methoxyindoleacetate (R04905, EC 2.1.1.4). Catalysed by acetylserotonin O-methyltransferase: ASMT.
- 5-Hydroxyindoleacetaldehyde => 5-Hydroxyindoleacetate. 5-Hydroxyindoleacetaldehyde + Oxygen + H2O <=> 5-Hydroxyindoleacetate + Hydrogen peroxide (R04904, EC 1.2.3.1). Catalysed by aldehyde oxidase: AOX1 (102998479), LOC103003536 (103003536).
- Serotonin => Formyl-5-hydroxykynurenamine. Serotonin + Oxygen <=> Formyl-5-hydroxykynurenamine (R02909, EC 1.13.11.52). Catalysed by indoleamine 2,3-dioxygenase: IDO1, IDO2.
- Serotonin => N-Methylserotonin. S-Adenosyl-L-methionine + Serotonin <=> S-Adenosyl-L-homocysteine + N-Methylserotonin (R02910, EC 2.1.1.49). Catalysed by methyltransferase: INMT (103019292).
- Melatonin => Formyl-N-acetyl-5-methoxykynurenamine. Melatonin + Oxygen <=> Formyl-N-acetyl-5-methoxykynurenamine (R03628, EC 1.13.11.52). Catalysed by indoleamine 2,3-dioxygenase: IDO1, IDO2.
- Melatonin => 6-Hydroxymelatonin. Melatonin + [Reduced NADPH---hemoprotein reductase] + Oxygen <=> 6-Hydroxymelatonin + [Oxidized NADPH---hemoprotein reductase] + H2O (R03629, EC 1.14.14.1). Catalysed by cytochrome P450 family 1 subfamily A1: 103008057; cytochrome P450 family 1 subfamily A2: 103007560; cytochrome P450 family 1 subfamily B1: 103004066.
- Tryptamine => Indole-3-acetaldehyde. Tryptamine + H2O + Oxygen <=> Indole-3-acetaldehyde + Ammonia + Hydrogen peroxide (R02173, EC 1.4.3.22, 1.4.3.4). Catalysed by monoamine oxidase: MAOB, MAOA; diamine oxidase: AOC1 (103017288).
- Tryptamine => N-Methyltryptamine. S-Adenosyl-L-methionine + Tryptamine <=> S-Adenosyl-L-homocysteine + N-Methyltryptamine (R02174, EC 2.1.1.49). Catalysed by methyltransferase: INMT.

This pathway is Tryptophan metabolism - Balaenoptera acutorostrata scammoni (minke whale).
KEGG pathway bacu00380
Class: Metabolism > Amino acid metabolism

Modules complete in this genome
- Melatonin biosynthesis, animals, tryptophan => serotonin => melatonin (M00037)
- Tryptophan metabolism, tryptophan => kynurenine => 2-aminomuconate (M00038)
- NAD biosynthesis, tryptophan => quinolinate => NAD (M00912)
